UMP biosynthesis via de novo pathway in Actinomarinicola tropica

Class: Pyrimidine metabolism. Proteins placed by automatic annotation (unreviewed entries).

Sub-pathway: (S)-dihydroorotate from bicarbonate
Step 1 of 3: carbamoyl-phosphate synthase (glutamine-hydrolyzing) (EC 6.3.5.5); glutaminase (EC 3.5.1.2). Genes: carA (GH723_08745, A0A5Q2RE43)
  hydrogencarbonate + L-glutamine + 2 ATP + H2O = carbamoyl phosphate + L-glutamate + 2 ADP + phosphate + 2 H(+) [RHEA:18633]
  L-glutamine + H2O = L-glutamate + NH4(+) [RHEA:15889]
Step 1 of 3: carbamoyl-phosphate synthase (glutamine-hydrolyzing) (EC 6.3.5.5); carbamoyl-phosphate synthase (ammonia) (EC 6.3.4.16). Genes: carB (GH723_08750, A0A5Q2RE84)
  hydrogencarbonate + L-glutamine + 2 ATP + H2O = carbamoyl phosphate + L-glutamate + 2 ADP + phosphate + 2 H(+) [RHEA:18633]
  hydrogencarbonate + NH4(+) + 2 ATP = carbamoyl phosphate + 2 ADP + phosphate + 2 H(+) [RHEA:18029]
Step 2 of 3: aspartate carbamoyltransferase (EC 2.1.3.2). Genes: pyrB (GH723_08735, A0A5Q2RL64)
  carbamoyl phosphate + L-aspartate = N-carbamoyl-L-aspartate + phosphate + H(+) [RHEA:20013]
Step 3 of 3: dihydroorotase (EC 3.5.2.3). Genes: pyrC (GH723_08740, A0A5Q2RM62)
  (S)-dihydroorotate + H2O = N-carbamoyl-L-aspartate + H(+) [RHEA:24296]

Sub-pathway: UMP from orotate
Step 1 of 2: orotate phosphoribosyltransferase (EC 2.4.2.10). Genes: pyrE (GH723_17555, A0A5Q2RQP8)
  orotidine 5'-phosphate + diphosphate = orotate + 5-phospho-alpha-D-ribose 1-diphosphate [RHEA:10380]
Step 2 of 2: orotidine-5'-phosphate decarboxylase (EC 4.1.1.23). Genes: pyrF (GH723_08760, A0A5Q2RKS2)
  orotidine 5'-phosphate + H(+) = UMP + CO2 [RHEA:11596]

Not placed at a step:
Member. Genes: pyrD (GH723_08755, A0A5Q2RMQ3)
  (S)-dihydroorotate + A = orotate + AH2 [RHEA:18073]
Other members. Genes: GH723_11475 (A0A5Q2RMM3)
